One subsystem of AGORA2 Lachnospiraceae nov ERR2221097, a genome-scale metabolic model of Lachnospiraceae nov ERR2221097, version 2.01: 3 reactions and 5 genes.
Reactions are grouped by the subsystem they have in other AGORA2 strains.

reaction | equation | compartment | EC | gene rule | PMID
Alanyl Aminopeptidase (Cys-Gly) | L-cysteinylglycine + H2O → L-cysteine + Glycine | cytoplasm | 3.4.11.1, 3.4.11.2, 3.4.11.23, 3.4.13.-, 3.4.13.18 | ERR2221097.contigs.RAST.CDS.1724 or ERR2221097.contigs.RAST.CDS.2705 or ERR2221097.contigs.RAST.CDS.2016 or ERR2221097.contigs.RAST.CDS.307 | -
Gamma-Glutamylcysteine Synthetase | ATP + L-cysteine + L-glutamate → ADP + gamma-L-Glutamyl-L-cysteine + H+ + phosphate | cytoplasm | 6.3.2.2 | ERR2221097.contigs.RAST.CDS.381 | -
Gamma-glutamyltransferase | L-cysteinylglycine + L-glutamate → Reduced glutathione + H2O | cytoplasm | 2.3.2.2 | - | -

Genes: ERR2221097.contigs.RAST.CDS.1724, ERR2221097.contigs.RAST.CDS.2705, ERR2221097.contigs.RAST.CDS.2016, ERR2221097.contigs.RAST.CDS.307, ERR2221097.contigs.RAST.CDS.381

Subsystem: Glutathione metabolism